Tyrosine, Tryptophan, and Phenylalanine Metabolism in Treponema caldarium DSM 7334
Subsystem of EMBL GEMs Treponema caldarium DSM 7334, a genome-scale metabolic model of Treponema caldarium DSM 7334. It holds 22 reactions and 18 genes.
The model file names no subsystems; reactions are grouped by the subsystem or pathway that their identifiers have in BiGG, VMH, KEGG or MetaCyc, so a group may be only a fragment of its pathway.

- D-Erythrose 4-phosphate + H2O + Phosphoenolpyruvate -> 2-Dehydro-3-deoxy-D-arabino-heptonate 7-phosphate + Phosphate in the cytosol. 3-deoxy-D-arabino-heptulosonate 7-phosphate synthetase (EC 2.5.1.54), encoded by WP_013967907.1 or WP_013970053.1.
- 2-Dehydro-3-deoxy-D-arabino-heptonate 7-phosphate -> 3-Dehydroquinate + Phosphate in the cytosol. 3-dehydroquinate synthase (EC 4.2.3.4), encoded by WP_041396544.1.
- NAD+ + Quinate <-> 3-Dehydroquinate + 2 H+ + NADH in the cytosol. Quinate dehydrogenase (EC 1.1.1.282), no gene assigned.
- H+ + Indolepyruvate <-> CO2 + Indole 3 acetaldehyde in the cytosol. Indole 3 pyruvate decarboxylase (EC 4.1.1.74), no gene assigned.
- CoA + Indolepyruvate + Ferredoxin (oxidized form 4:2) <-> CO2 + H+ + Ferredoxin (reduced form 4:2) + S-2-(indol-3-yl)acetyl-CoA in the cytosol. Indolepyruvate ferredoxin oxidoreductase, no gene assigned.
- CoA + Phenylpyruvate + Ferredoxin (oxidized form 4:2) <-> CO2 + H+ + Phenylacetyl-CoA + Ferredoxin (reduced form 4:2) in the cytosol. Indolepyruvate ferredoxin oxidoreductase (phenylpyvurate), no gene assigned.
- 3-(4-Hydroxyphenyl)pyruvate + CoA + Ferredoxin (oxidized form 4:2) <-> CO2 + H+ + 4 Hydroxyphenylacetyl CoA C29H42N7O18P3S + Ferredoxin (reduced form 4:2) in the cytosol. Indolepyruvate ferredoxin oxidoreductase (hydroxyphenylpyvurate), no gene assigned.
- 2-Oxoglutarate + L-Phenylalanine <-> L-Glutamate + Phenylpyruvate in the cytosol. Phenylalanine transaminase (EC 2.6.1.9), encoded by WP_013967996.1 or WP_013968778.1 or WP_013969385.1.
- 2-Oxoglutarate + L-Tyrosine <-> 3-(4-Hydroxyphenyl)pyruvate + L-Glutamate in the cytosol. Tyrosine transaminase (EC 2.6.1.1, 2.6.1.5, 2.6.1.57), encoded by WP_013967996.1 or WP_013968778.1 or WP_013969385.1.
- 3-Dehydroshikimate + H+ + NADPH <-> NADP+ + Shikimate in the cytosol. Shikimate dehydrogenase (EC 1.1.1.282), encoded by WP_013969720.1.
- ATP + Shikimate -> ADP + H+ + Shikimate 5-phosphate in the cytosol. Shikimate kinase (EC 2.7.1.71), encoded by WP_013969479.1.
- Phosphoenolpyruvate + Shikimate 5-phosphate <-> 5-O-(1-Carboxyvinyl)-3-phosphoshikimate + Phosphate in the cytosol. 3-phosphoshikimate 1-carboxyvinyltransferase (EC 2.5.1.19), encoded by WP_041396253.1.
- 5-O-(1-Carboxyvinyl)-3-phosphoshikimate -> Chorismate + Phosphate in the cytosol. Chorismate synthase (EC 4.2.3.5), encoded by WP_013969700.1.
- Chorismate + L-Glutamine -> Anthranilate + L-Glutamate + H+ + Pyruvate in the cytosol. Anthranilate synthase (EC 4.1.3.27), encoded by WP_013967655.1 or WP_013967656.1 or WP_083819831.1.
- Anthranilate + 5-Phospho-alpha-D-ribose 1-diphosphate -> Diphosphate + N-(5-Phospho-D-ribosyl)anthranilate in the cytosol. Anthranilate phosphoribosyltransferase (EC 2.4.2.18), encoded by WP_013967655.1 or WP_013967656.1.
- N-(5-Phospho-D-ribosyl)anthranilate -> 1-(2-Carboxyphenylamino)-1-deoxy-D-ribulose 5-phosphate in the cytosol. Phosphoribosylanthranilate isomerase (irreversible) (EC 5.3.1.24), no gene assigned.
- 1-(2-Carboxyphenylamino)-1-deoxy-D-ribulose 5-phosphate + H+ -> C'-(3-Indolyl)-glycerol 3-phosphate + CO2 + H2O in the cytosol. Indole-3-glycerol-phosphate synthase (EC 4.1.1.48), encoded by WP_083819831.1.
- C'-(3-Indolyl)-glycerol 3-phosphate + L-Serine -> Glyceraldehyde 3-phosphate + H2O + L-Tryptophan in the cytosol. Tryptophan synthase (indoleglycerol phosphate) (EC 4.2.1.20), encoded by WP_013967658.1 or (WP_013967658.1 and WP_013967659.1) or (WP_013967659.1 and WP_013970166.1).
- C'-(3-Indolyl)-glycerol 3-phosphate -> Glyceraldehyde 3-phosphate + Indole in the cytosol. Tryptophan synthase (indoleglycerol phosphate) (EC 4.2.1.20), encoded by WP_013967659.1 or (WP_013967658.1 and WP_013967659.1).
- Indole + L-Serine -> H2O + L-Tryptophan in the cytosol. Tryptophan synthase (indole) (EC 4.2.1.20), encoded by WP_013967658.1 or WP_013970166.1 or (WP_013967658.1 and WP_013967659.1).
- Chorismate -> Prephenate in the cytosol. Chorismate mutase (EC 5.4.99.5), encoded by WP_013968605.1 or WP_013968855.1 or WP_013970053.1.
- NAD+ + Prephenate -> 3-(4-Hydroxyphenyl)pyruvate + CO2 + NADH in the cytosol. Prephenate dehydrogenase (EC 1.3.1.12), encoded by WP_013968605.1.